Pathway: Lysosome - Pan paniscus (bonobo)
KEGG pathway pps04142
Organism: Pan paniscus (bonobo) (Eukaryotes > Animals > Mammals > Primates)
Derived from the reference map by orthology, which does not show that the pathway is active here.
Class: Cellular Processes > Transport and catabolism

Genes
PIKFYVE (100981447): 1-phosphatidylinositol 3-phosphate 5-kinase isoform X4 [K00921; EC 2.7.1.150]
LIPA (100974714): lysosomal acid lipase/cholesteryl ester hydrolase [K01052; EC 3.1.1.13]
PPT1 (100969155): palmitoyl-protein thioesterase 1 [K01074; EC 3.1.2.22]
PPT2 (100989791): lysosomal thioesterase PPT2 isoform X3 [K01074; EC 3.1.2.22]
NAGPA (100989924): N-acetylglucosamine-1-phosphodiester alpha-N-acetylglucosaminidase [K01125; EC 3.1.4.45]
GALNS (100990757): N-acetylgalactosamine-6-sulfatase [K01132; EC 3.1.6.4]
ARSA (100978823): arylsulfatase A [K01134; EC 3.1.6.8]
ARSB (100987929): arylsulfatase B [K01135; EC 3.1.6.12]
IDS (100981796): iduronate 2-sulfatase [K01136; EC 3.1.6.13]
GNS (100989065): N-acetylglucosamine-6-sulfatase [K01137; EC 3.1.6.14]
DNASE2B (100971929): deoxyribonuclease II [K01158; EC 3.1.22.1]
DNASE2 (100983965): deoxyribonuclease II [K01158; EC 3.1.22.1]
NEU1 (100992636): sialidase-1 [K01186; EC 3.2.1.18]
GLA (100993066): alpha-galactosidase [K01189; EC 3.2.1.22]
MANBA (100980507): beta-mannosidase isoform X1 [K01192; EC 3.2.1.25]
GUSB (100979236): beta-glucuronidase isoform X1 [K01195; EC 3.2.1.31]
HYAL2 (100975669): hyaluronidase-2 [K01197; EC 3.2.1.35]
HYAL1 (100976003): hyaluronidase-1 isoform X1 [K01197; EC 3.2.1.35]
HYAL3 (100976800): hyaluronidase-3 isoform X1 [K01197; EC 3.2.1.35]
100979818: hyaluronidase-4 [K01197; EC 3.2.1.35]
SPAM1 (100980408): hyaluronidase PH-20 [K01197; EC 3.2.1.35]
100989231: hyaluronidase-4-like [K01197; EC 3.2.1.35]
GBA1 (100986882): lysosomal acid glucosylceramidase isoform X1 [K01201; EC 3.2.1.45]
GALC (100986325): galactosylceramidase [K01202; EC 3.2.1.46]
NAGA (100991597): alpha-N-acetylgalactosaminidase [K01204; EC 3.2.1.49]
NAGLU (100984531): alpha-N-acetylglucosaminidase [K01205; EC 3.2.1.50]
FUCA2 (100976080): plasma alpha-L-fucosidase [K01206; EC 3.2.1.51]
FUCA1 (100987408): tissue alpha-L-fucosidase [K01206; EC 3.2.1.51]
IDUA (100987172): L-iduronidase [K01217; EC 3.2.1.76]
CTSC (100987211): dipeptidyl peptidase 1 isoform X1 [K01275; EC 3.4.14.1]
TPP1 (100969179): tripeptidyl-peptidase 1 [K01279; EC 3.4.14.9]
CTSG (100986490): cathepsin G [K01319; EC 3.4.21.20]
CTSB (100987583): cathepsin B isoform X2 [K01363; EC 3.4.22.1]
CTSL (100987260): cathepsin L1 [K01365; EC 3.4.22.15]
100991994: LOW QUALITY PROTEIN: putative inactive cathepsin L-like protein CTSL3P [K01365; EC 3.4.22.15]
117974585: LOW QUALITY PROTEIN: cathepsin L1-like [K01365; EC 3.4.22.15]
117974773: cathepsin L1-like [K01365; EC 3.4.22.15]
117974780: cathepsin L1-like [K01365; EC 3.4.22.15]
117974781: LOW QUALITY PROTEIN: cathepsin L1-like [K01365; EC 3.4.22.15]
117978205: cathepsin L1-like [K01365; EC 3.4.22.15]
129393153: procathepsin L-like [K01365; EC 3.4.22.15]
CTSH (100994578): pro-cathepsin H [K01366; EC 3.4.22.16]
CTSS (100975000): cathepsin S [K01368; EC 3.4.22.27]
LGMN (100979480): legumain isoform X1 [K01369; EC 3.4.22.34]
CTSK (100974656): cathepsin K [K01371; EC 3.4.22.38]
CTSF (100975299): LOW QUALITY PROTEIN: cathepsin F [K01373; EC 3.4.22.41]
CTSO (100983673): cathepsin O [K01374; EC 3.4.22.42]
CTSV (100974568): cathepsin L2 [K01375; EC 3.4.22.43]
CTSD (100974319): cathepsin D [K01379; EC 3.4.23.5]
CTSE (100996015): cathepsin E isoform X1 [K01382; EC 3.4.23.34]
AGA (100991884): N(4)-(beta-N-acetylglucosaminyl)-L-asparaginase [K01444; EC 3.5.1.26]
SGSH (100985307): N-sulfoglucosamine sulfohydrolase [K01565; EC 3.10.1.1]
ATP6V1H (100971939): V-type H+-transporting ATPase subunit H [K02144]
ATP6V1A (100980582): V-type H+-transporting ATPase subunit A [K02145; EC 7.1.2.2]
ATP6V0D1 (100983729): V-type H+-transporting ATPase subunit d [K02146]
ATP6V0D2 (100993259): V-type H+-transporting ATPase subunit d [K02146]
ATP6V1B1 (100976103): V-type proton ATPase subunit B, kidney isoform [K02147]
ATP6V1B2 (100986037): V-type proton ATPase subunit B, brain isoform [K02147]
ATP6V1C1 (100979388): V-type H+-transporting ATPase subunit C [K02148]
ATP6V1C2 (100995236): V-type H+-transporting ATPase subunit C [K02148]
ATP6V1D (100971389): V-type H+-transporting ATPase subunit D [K02149]
ATP6V1E2 (100978055): V-type H+-transporting ATPase subunit E [K02150]
ATP6V1E1 (100988766): V-type H+-transporting ATPase subunit E [K02150]
100990258: V-type H+-transporting ATPase subunit F [K02151]
ATP6V1F (100991812): V-type H+-transporting ATPase subunit F [K02151]
117975445: V-type H+-transporting ATPase subunit F [K02151]
ATP6V1G1 (100975439): V-type H+-transporting ATPase subunit G [K02152]
ATP6V1G2 (100980405): V-type H+-transporting ATPase subunit G [K02152]
ATP6V1G3 (100990654): V-type H+-transporting ATPase subunit G [K02152]
ATP6V0E2 (100975986): V-type H+-transporting ATPase subunit e [K02153]
ATP6V0E1 (100980956): V-type H+-transporting ATPase subunit e [K02153]
ATP6V0A4 (100971999): V-type proton ATPase 116 kDa subunit a 4 [K02154]
ATP6V0A2 (100974286): V-type proton ATPase 116 kDa subunit a 2 [K02154]
ATP6V0A1 (100990028): V-type proton ATPase 116 kDa subunit a 1 isoform X3 [K02154]
TCIRG1 (100995029): V-type proton ATPase 116 kDa subunit a 3 isoform X3 [K02154]
ATP6V0C (100973676): V-type H+-transporting ATPase 16kDa proteolipid subunit [K02155]
103784742: V-type H+-transporting ATPase 16kDa proteolipid subunit [K02155]
ATP6V0B (100980840): V-type H+-transporting ATPase 21kDa proteolipid subunit [K03661]
ATP6AP1 (100983118): V-type proton ATPase subunit S1 [K03662]
LAMTOR3 (100974627): ragulator complex protein LAMTOR3 [K04370]
CLTA (100968446): clathrin light chain A isoform X4 [K04644]
CLTB (100970708): clathrin light chain B isoform X1 [K04645]
CLTCL1 (100976560): clathrin heavy chain 2 isoform X1 [K04646]
CLTC (100980300): clathrin heavy chain 1 isoform X2 [K04646]
MCOLN1 (100985054): mucolipin-1 [K04992]
MCOLN2 (100975357): mucolipin-2 isoform X1 [K04993]
MCOLN3 (100975689): mucolipin-3 isoform X1 [K04994]
CLCN7 (100989289): H(+)/Cl(-) exchange transporter 7 isoform X2 [K05016]
TLR3 (100984258): toll-like receptor 3 precursor [K05401]
TLR7 (100986249): toll-like receptor 7 [K05404]
ABCA2 (100975330): ATP-binding cassette sub-family A member 2 isoform X2 [K05642]
ABCA5 (100972090): cholesterol transporter ABCA5 isoform X2 [K05648]
ABCB9 (100979442): ABC-type oligopeptide transporter ABCB9 isoform X1 [K05656]
PLA2G15 (100986534): lysophospholipase III [K06129; EC 3.1.1.5]
CD63 (100987387): CD63 antigen [K06497]
CD68 (100976967): macrosialin isoform X1 [K06501]
LAMP2 (100971379): lysosome-associated membrane glycoprotein 2 isoform X3 [K06528]
LAMP1 (100987096): lysosome-associated membrane glycoprotein 1 isoform X1 [K06528]
CD164 (100971598): sialomucin core protein 24 isoform X1 [K06546]
LAMP3 (100977448): lysosome-associated membrane glycoprotein 3 isoform X1 [K06562]
IGF2R (100968050): cation-independent mannose-6-phosphate receptor [K06564]
MTOR (100980204): serine/threonine-protein kinase mTOR [K07203; EC 2.7.11.1]
RPTOR (100976440): regulatory-associated protein of mTOR isoform X1 [K07204]
RAB7A (100983952): ras-related protein Rab-7a isoform X1 [K07897; EC 3.6.5.2]
ARL8A (100974027): ADP-ribosylation factor-like protein 8A [K07955]
ARL8B (100984196): LOW QUALITY PROTEIN: ADP-ribosylation factor-like protein 8B [K07955]
SLC2A6 (100983806): solute carrier family 2, facilitated glucose transporter member 6 isoform X2 [K08144]
GNPTAB (100986324): UDP-N-acetylglucosamine-lysosomal-enzyme [K08239; EC 2.7.8.17]
MLST8 (100976275): target of rapamycin complex subunit LST8 [K08266]
BLOC1S4 (100981078): biogenesis of lysosome-related organelles complex 1 subunit 4 [K08366]
STX17 (100987118): syntaxin-17 [K08491]
SNAP29 (100973455): synaptosomal-associated protein 29 [K08509]
VAMP8 (100978802): vesicle-associated membrane protein 8 [K08512]
VAMP7 (100990765): vesicle-associated membrane protein 7 isoform X1 [K08515]
NAPSA (100989000): napsin-A isoform X1 [K08565; EC 3.4.23.-]
100989682: napsin-A-like [K08565; EC 3.4.23.-]
CTSZ (100978982): cathepsin Z [K08568; EC 3.4.18.1]
CTSW (100990591): cathepsin W [K08569; EC 3.4.22.-]
TFE3 (100984828): transcription factor E3 [K09105]
MITF (100967742): microphthalmia-associated transcription factor isoform X2 [K09455]
GNPTG (100990546): N-acetylglucosamine-1-phosphotransferase subunit gamma [K10087]
M6PR (100978281): cation-dependent mannose-6-phosphate receptor [K10089]
100986336: toll-like receptor 9 isoform X3 [K10161]
TLR8 (100986586): toll-like receptor 8 isoform X1 [K10170]
HGSNAT (100984595): heparan-alpha-glucosaminide N-acetyltransferase [K10532; EC 2.3.1.78]
TELO2 (100988172): telomere length regulation protein TEL2 homolog isoform X1 [K11137]
AP2A2 (100989268): AP-2 complex subunit alpha-2 isoform X1 [K11824]
AP2A1 (100990247): AP-2 complex subunit alpha-1 isoform X1 [K11824]
AP2B1 (100970095): AP-2 complex subunit beta isoform X1 [K11825]
100978544: LOW QUALITY PROTEIN: AP-2 complex subunit beta-like [K11825]
AP2M1 (100978720): AP-2 complex subunit mu isoform X1 [K11826]
AP2S1 (100985435): AP-2 complex subunit sigma isoform X1 [K11827]
SLC17A5 (100977861): sialin isoform X3 [K12301]
ENTPD4 (100969324): ectonucleoside triphosphate diphosphohydrolase 4 isoform X1 [K12305; EC 3.6.1.6]
MFSD8 (100986031): major facilitator superfamily domain-containing protein 8 isoform X1 [K12307]
GLB1 (100978745): beta-galactosidase isoform X2 [K12309; EC 3.2.1.23]
CTBS (100972618): di-N-acetylchitobiase [K12310; EC 3.2.1.-]
MAN2B1 (100977668): lysosomal alpha-mannosidase isoform X2 [K12311; EC 3.2.1.24]
GAA (100970564): lysosomal alpha-glucosidase isoform X2 [K12316; EC 3.2.1.20]
SLC11A1 (100983986): natural resistance-associated macrophage protein 1 isoform X1 [K12347]
ASAH1 (100991999): acid ceramidase isoform X1 [K12348; EC 3.5.1.23]
SMPD1 (100994517): sphingomyelin phosphodiesterase [K12350; EC 3.1.4.12]
CLN6 (100967398): ceroid-lipofuscinosis neuronal protein 6 [K12359]
CLN8 (100980343): protein CLN8 [K12360]
HEXB (100993177): beta-hexosaminidase subunit beta [K12373; EC 3.2.1.52]
ARSG (100968064): arylsulfatase G [K12381; EC 3.1.6.-]
PSAPL1 (100978476): proactivator polypeptide-like 1 [K12382]
PSAP (100984206): prosaposin [K12382]
GM2A (100992489): ganglioside GM2 activator [K12383]
SCARB2 (100991271): lysosome membrane protein 2 [K12384]
NPC1 (100979688): NPC intracellular cholesterol transporter 1 isoform X2 [K12385]
CTNS (100995234): cystinosin [K12386]
LAPTM4A (100984622): lysosomal-associated transmembrane protein [K12387]
LAPTM4B (100989157): lysosomal-associated transmembrane protein [K12387]
LAPTM5 (100994799): lysosomal-associated transmembrane protein [K12387]
SORT1 (100974043): sortilin [K12388]
CLN3 (117978016): battenin [K12389]
117978823: battenin [K12389]
117978918: battenin [K12389]
CLN5 (100983703): ceroid-lipofuscinosis neuronal protein 5 [K12390]
AP1G2 (100976723): AP-1 complex subunit gamma-like 2 isoform X3 [K12391]
AP1G1 (100990351): AP-1 complex subunit gamma-1 [K12391]
AP1B1 (100994007): AP-1 complex subunit beta-1 isoform X5 [K12392]
AP1M2 (100976965): AP-1 complex subunit mu-2 isoform X2 [K12393]
AP1M1 (100991363): AP-1 complex subunit mu-1 isoform X2 [K12393]
AP1S1 (100970147): AP-1 complex subunit sigma-1A [K12394]
AP1S2 (100983447): AP-1 complex subunit sigma-2 isoform X3 [K12394]
117976572: AP-1 complex subunit sigma-2-like [K12394]
117980273: AP-1 complex subunit sigma-2-like [K12394]
117980473: AP-1 complex subunit sigma-2-like [K12394]
AP1S3 (100981090): AP-1 complex subunit sigma-3 isoform X2 [K12395]
AP3D1 (100979604): AP-3 complex subunit delta-1 isoform X1 [K12396]
AP3B1 (100988609): AP-3 complex subunit beta-1 isoform X2 [K12397]
AP3B2 (100993579): AP-3 complex subunit beta-2 isoform X1 [K12397]
AP3M1 (100986191): AP-3 complex subunit mu-1 isoform X1 [K12398]
AP3M2 (100991997): AP-3 complex subunit mu-2 isoform X1 [K12398]
100970529: AP-3 complex subunit sigma-1-like [K12399]
AP3S2 (100978041): AP-3 complex subunit sigma-2 isoform X2 [K12399]
100980338: AP-3 complex subunit sigma-1 [K12399]
AP3S1 (100985959): AP-3 complex subunit sigma-1 isoform X1 [K12399]
100993908: AP-3 complex subunit sigma-1-like [K12399]
AP4E1 (100983845): AP-4 complex subunit epsilon-1 isoform X1 [K12400]
AP4B1 (100975695): AP-4 complex subunit beta-1 isoform X1 [K12401]
AP4M1 (100987206): AP-4 complex subunit mu-1 isoform X2 [K12402]
AP4S1 (100995655): AP-4 complex subunit sigma-1 isoform X3 [K12403]
GGA1 (100968150): ADP-ribosylation factor-binding protein GGA1 isoform X3 [K12404]
GGA2 (100994477): ADP-ribosylation factor-binding protein GGA2 [K12404]
GGA3 (100994809): ADP-ribosylation factor-binding protein GGA3 isoform X2 [K12404]
CTSA (100969338): lysosomal protective protein isoform X1 [K13289; EC 3.4.16.5]
NPC2 (100980344): NPC intracellular cholesterol transporter 2 isoform X2 [K13443]
SUMF1 (100986538): formylglycine-generating enzyme [K13444; EC 1.8.3.7]
TPCN2 (100971084): two pore channel protein 2 isoform X3 [K14077]
SLC36A4 (100974299): neutral amino acid uniporter 4 isoform X1 [K14209]
SLC36A1 (100990802): proton-coupled amino acid transporter 1 isoform X2 [K14209]
SLC36A3 (100991805): proton-coupled amino acid transporter 3 isoform X1 [K14209]
SLC36A2 (129392929): proton-coupled amino acid transporter 2 [K14209]
ACP5 (100984984): tartrate-resistant acid phosphatase type 5 [K14379; EC 3.1.3.2]
ACP2 (100970546): lysosomal acid phosphatase [K14410; EC 3.1.3.2]
SLC15A4 (100988697): solute carrier family 15 member 4 [K14638]
SLC15A3 (100988966): solute carrier family 15 member 3 [K14638]
SLC38A9 (100988415): neutral amino acid transporter 9 isoform X1 [K14995]
SLC29A2 (100970048): equilibrative nucleoside transporter 2 isoform X2 [K15014]
SLC29A1 (100973873): equilibrative nucleoside transporter 1 isoform X5 [K15014]
SLC29A3 (100983531): equilibrative nucleoside transporter 3 isoform X1 [K15014]
TFEB (100973991): transcription factor EB [K15590]
AKT1S1 (100981524): proline-rich AKT1 substrate 1 isoform X1 [K16184]
RRAGA (100973449): Ras-related GTP-binding protein A/B [K16185]
RRAGB (100985150): Ras-related GTP-binding protein A/B [K16185]
RRAGD (100969792): Ras-related GTP-binding protein C/D [K16186]
RRAGC (100992406): Ras-related GTP-binding protein C/D [K16186]
LAMTOR5 (100969472): ragulator complex protein LAMTOR5 [K16344]
117974776: ragulator complex protein LAMTOR5 [K16344]
117981460: ragulator complex protein LAMTOR5 [K16344]
BLOC1S2 (100967265): biogenesis of lysosome-related organelles complex 1 subunit 2 isoform X1 [K16750]
TPCN1 (100990039): two pore channel protein 1 isoform X4 [K16896]
VPS26A (100968466): vacuolar protein sorting-associated protein 26A isoform X1 [K18466]
VPS26B (100981315): vacuolar protein sorting-associated protein 26B [K18466]
VPS29 (100978471): vacuolar protein sorting-associated protein 29 isoform X2 [K18467]
VPS35 (100973777): vacuolar protein sorting-associated protein 35 [K18468]
AP5B1 (100989092): AP-5 complex subunit beta-1 [K19022]
AP5M1 (100982636): AP-5 complex subunit mu-1 [K19023]
AP5S1 (129394888): AP-5 complex subunit sigma-1 [K19024]
AP5Z1 (100982435): AP-5 complex subunit zeta-1 isoform X1 [K19025]
SPG11 (100983498): spatacsin isoform X1 [K19026]
ZFYVE26 (100976383): zinc finger FYVE domain-containing protein 26 [K19027]
LITAF (100968533): lipopolysaccharide-induced tumor necrosis factor-alpha factor [K19363]
VPS13A (100987745): intermembrane lipid transfer protein VPS13A isoform X1 [K19525]
VPS13C (100988871): intermembrane lipid transfer protein VPS13C isoform X1 [K19525]
SNAPIN (100984679): SNARE-associated protein Snapin [K20002]
OSBPL1A (100975519): oxysterol-binding protein-related protein 1 isoform X2 [K20174]
OSBPL2 (100987627): oxysterol-binding protein-related protein 2 [K20174]
VPS11 (100995888): vacuolar protein sorting-associated protein 11 homolog isoform X1 [K20179]
VPS16 (100969775): vacuolar protein sorting-associated protein 16 homolog [K20180]
VPS18 (100981260): vacuolar protein sorting-associated protein 18 homolog isoform X1 [K20181]
VPS33A (100988574): vacuolar protein sorting-associated protein 33A isoform X1 [K20182]
VPS39 (100986026): vam6\/Vps39-like protein isoform X4 [K20183]
VPS41 (100994465): vacuolar protein sorting-associated protein 41 homolog isoform X1 [K20184]
BLOC1S1 (100988733): biogenesis of lysosome-related organelles complex 1 subunit 1 [K20185]
BLOC1S3 (117976893): biogenesis of lysosome-related organelles complex 1 subunit 3 [K20186]
BLOC1S5 (100977762): biogenesis of lysosome-related organelles complex 1 subunit 5 isoform X1 [K20187]
BLOC1S6 (100984422): biogenesis of lysosome-related organelles complex 1 subunit 6 isoform X2 [K20188]
DTNBP1 (100989282): dysbindin isoform X1 [K20189]
LAMTOR1 (103782664): ragulator complex protein LAMTOR1 [K20397]
LAMTOR2 (100983793): ragulator complex protein LAMTOR2 [K20398]
LAMTOR4 (100988896): ragulator complex protein LAMTOR4 [K20399]
DEPTOR (100969900): DEP domain-containing mTOR-interacting protein [K20402]
TTI1 (100995314): TELO2-interacting protein 1 homolog isoform X1 [K20403]
OSBP (100973007): oxysterol-binding protein 1 [K20456]
OSBPL6 (100981189): oxysterol-binding protein-related protein 6 isoform X2 [K20463]
OSBPL7 (100983844): oxysterol-binding protein-related protein 7 [K20463]
OSBPL3 (100986815): oxysterol-binding protein-related protein 3 isoform X1 [K20463]
OSBPL5 (100988801): oxysterol-binding protein-related protein 5 isoform X1 [K20464]
KXD1 (100970791): kxDL motif-containing protein 1 [K20818]
BORCS5 (100991686): BLOC-1-related complex subunit 5 isoform X4 [K20819]
BORCS6 (100975334): BLOC-1-related complex subunit 6 [K20820]
BORCS7 (100990562): BLOC-1-related complex subunit 7 [K20821]
BORCS8 (100993479): BLOC-1-related complex subunit 8 [K20822]
SLC11A2 (100985494): natural resistance-associated macrophage protein 2 isoform X3 [K21398]
FIG4 (100968851): phosphatidylinositol 3,5-bisphosphate 5-phosphatase [K22913; EC 3.1.3.-]
PLEKHM1 (100985810): pleckstrin homology domain-containing family M member 1 isoform X1 [K23282]
OSTM1 (100973338): osteopetrosis-associated transmembrane protein 1 isoform X2 [K23863]
DMXL1 (100982819): dmX-like protein 1 isoform X1 [K24155]
DMXL2 (100986845): dmX-like protein 2 isoform X3 [K24155]
ROGDI (100982529): protein rogdi [K24628]
WDR7 (100970734): WD repeat-containing protein 7 isoform X2 [K24738]
TMEM175 (100981158): endosomal/lysosomal proton channel TMEM175 isoform X4 [K24915]
LYSET (100983303): lysosomal enzyme trafficking factor isoform X1 [K26747]
GPR155 (100988510): lysosomal cholesterol signaling protein [K28455]
LAMP5 (100979205): lysosome-associated membrane glycoprotein 5 [K28774]
